L-phenylalanine biosynthesis in Ramlibacter rhizophilus

Class: Amino-acid biosynthesis. Proteins placed by automatic annotation (unreviewed entries).

Sub-pathway: phenylpyruvate from prephenate
Step 1 of 1: prephenate dehydratase (EC 4.2.1.51); chorismate mutase (EC 5.4.99.5). Genes: pheA (EZ242_20160, A0A4Z0BCH8)
  prephenate + H(+) = 3-phenylpyruvate + CO2 + H2O [RHEA:21648]
  chorismate = prephenate [RHEA:13897]
